Organism: Sulfitobacter delicatus. Proteins placed by automatic annotation (unreviewed entries).

Sub-pathway: L-homocysteine from S-adenosyl-L-homocysteine
Step 1 of 1: adenosylhomocysteinase (EC 3.13.2.1). Genes: ahcY (SAMN04489759_101547, A0A1G7J2T5)
  S-adenosyl-L-homocysteine + H2O = L-homocysteine + adenosine [RHEA:21708]

Pathway: L-homocysteine biosynthesis (amino-acid biosynthesis) in Sulfitobacter delicatus.
